# Cationic antimicrobial peptide (CAMP) resistance - Sideroxydans lithotrophicus
KEGG pathway slt01503
Organism: Sideroxydans lithotrophicus (Prokaryotes > Bacteria > Betaproteobacteria > Sideroxydans)
The steps and any description are KEGG's general ones. This genome's genes are matched to them by orthology.
Class: Human Diseases > Drug resistance: antimicrobial

Cationic antimicrobial peptides (CAMPs) play an important role in host defense against microbial infection and are key components of the innate immune response. These are found among all classes of life ranging from prokaryotes to humans. In addition to the natural peptides, thousands of synthetic variants have been produced. CAMPs weaken the integrity of the bacterial inner and outer membranes and subsequently kill bacterial cells. On the other hand, bacteria have developed a number of mechanisms against CAMPs. These resistance mechanisms include decreased affinity to CAMPs by substitution of anionic cell surface constituents with cationic molecules; biosynthesis and crosslinking of cell envelope components; external trapping mechanisms that bind or neutralize the CAMPs by direct secretion of proteins, or the release of CAMPs binding molecules from the host cell surface; membrane efflux pumps; and production of peptidases.

Interactions and regulation (reference wiring, genes placed by orthology):
Slit_0933 [acrA]/Slit_2002 [acrA]/Slit_2618 [acrA] binds Slit_0934 [acrB]/Slit_2001 [acrB]/Slit_2617 [acrB].
The complex of Slit_0933 [acrA]/Slit_2002 [acrA]/Slit_2618 [acrA] + Slit_0934 [acrB]/Slit_2001 [acrB]/Slit_2617 [acrB] binds Slit_0935 [tolC] group (Slit_0935 [tolC], Slit_1487 [tolC], Slit_1597 [tolC], Slit_2913 [tolC]).
Slit_1639 [lpxA] activates KDO2-lipid A.

Genes:
Slit_1372: glycosyl transferase family 2 [K10012; EC 2.4.2.53]
Slit_1375: polysaccharide deacetylase [K13014; EC 3.5.1.-]
Slit_1178: N-acetylmuramoyl-L-alanine amidase [K01448; EC 3.5.1.28]
Slit_1278: protease Do [K04771; EC 3.4.21.107]
Slit_0128: DSBA oxidoreductase [K03673; EC 1.8.4.15]
Slit_0933: efflux transporter, RND family, MFP subunit [K03585]
Slit_2002: efflux transporter, RND family, MFP subunit [K03585]
Slit_2618: efflux transporter, RND family, MFP subunit [K03585]
Slit_0934: acriflavin resistance protein [K18138]
Slit_2001: transporter, hydrophobe/amphiphile efflux-1 (HAE1) family [K18138]
Slit_2617: acriflavin resistance protein [K18138]
Slit_0935: type I secretion outer membrane protein, TolC family [K12340]
Slit_1487: outer membrane efflux protein [K12340]
Slit_1597: type I secretion outer membrane protein, TolC family [K12340]
Slit_2913: type I secretion outer membrane protein, TolC family [K12340]
Slit_1639: acyl-(acyl-carrier-protein)--UDP-N-acetylglucosamine O-acyltransferase [K00677; EC 2.3.1.129]
